Leukotriene B4 biosynthesis in Tursiops truncatus

Class: Lipid metabolism. Proteins placed by automatic annotation (unreviewed entries).

Member: leukotriene-A4 hydrolase (EC 3.3.2.6). Genes: LTA4H (A0A2U3ZZD2)
  leukotriene A4 + H2O = leukotriene B4 [RHEA:22324]
